Organism: Porphyromonas gulae. Proteins placed by automatic annotation (unreviewed entries).

Sub-pathway: 7,8-diaminononanoate from 8-amino-7-oxononanoate (SAM route)
Step 1 of 1: adenosylmethionine--8-amino-7-oxononanoate transaminase (EC 2.6.1.62). Genes: bioA (HR15_02245, A0A0A2FWS2)
  (8S)-8-amino-7-oxononanoate + S-adenosyl-L-methionine = S-adenosyl-4-methylsulfanyl-2-oxobutanoate + (7R,8S)-7,8-diammoniononanoate [RHEA:16861]

Sub-pathway: biotin from 7,8-diaminononanoate
Step 1 of 2: dethiobiotin synthase (EC 6.3.3.3). Genes: bioD (HR15_04535, A0A0A2FF06)
  (7R,8S)-7,8-diammoniononanoate + CO2 + ATP = (4R,5S)-dethiobiotin + ADP + phosphate + 3 H(+) [RHEA:15805]
  (7R,8S)-8-amino-7-(carboxyamino)nonanoate + ATP = (4R,5S)-dethiobiotin + ADP + phosphate + H(+) [RHEA:63684]
Step 2 of 2: biotin synthase (EC 2.8.1.6). Genes: bioB (HR15_02240, A0A0A2GG84)
  (4R,5S)-dethiobiotin + (sulfur carrier)-SH + 2 reduced [2Fe-2S]-[ferredoxin] + 2 S-adenosyl-L-methionine = (sulfur carrier)-H + biotin + 2 5'-deoxyadenosine + 2 L-methionine + 2 oxidized [2Fe-2S]-[ferredoxin] [RHEA:22060]

Not placed at a step:
Member: malonyl-[acyl-carrier protein] O-methyltransferase (EC 2.1.1.197). Genes: bioC (HR15_03095, A0A0A2FM44)
  malonyl-[ACP] + S-adenosyl-L-methionine = malonyl-[ACP] methyl ester + S-adenosyl-L-homocysteine [RHEA:17105]

Pathway: biotin biosynthesis (cofactor biosynthesis) in Porphyromonas gulae.
